LPS lipid A biosynthesis in Citrifermentans bemidjiense Bem

Class: Bacterial outer membrane biogenesis. Proteins placed by automatic annotation (unreviewed entries).

Member: UDP-N-acetylglucosamine diphosphorylase (EC 2.7.7.23); glucosamine-1-phosphate N-acetyltransferase (EC 2.3.1.157). Genes: glmU (Gbem_0091, B5E8D9)
  N-acetyl-alpha-D-glucosamine 1-phosphate + UTP + H(+) = UDP-N-acetyl-alpha-D-glucosamine + diphosphate [RHEA:13509]
  alpha-D-glucosamine 1-phosphate + acetyl-CoA = N-acetyl-alpha-D-glucosamine 1-phosphate + CoA + H(+) [RHEA:13725]
Member: lipid-A-disaccharide synthase (EC 2.4.1.182). Genes: lpxB (Gbem_0844, B5EEX1)
  a lipid X + a UDP-2-N,3-O-bis[(3R)-3-hydroxyacyl]-alpha-D-glucosamine = a lipid A disaccharide + UDP + H(+) [RHEA:67828]
